One subsystem of AGORA2 Coprobacillus sp 29 1, a genome-scale metabolic model of Coprobacillus sp 29 1, version 2.01: 15 reactions and 28 genes.

1. Hexosaminidase, EC 3.2.1.52
   N,N-diacetylchitobiose + H2O ⇌ 2 N-acetyl-D-glucosamine  (cytosol)
   Genes: 469596.3.peg.3128

2. UDP-N-Acetylglucosamine Diphosphorylase, EC 2.7.7.23
   N-Acetyl-D-glucosamine 1-phosphate + H+ + UTP → Diphosphate + UDP-N-acetyl-alpha-D-glucosamine(2-)  (cytosol)
   Genes: 469596.3.1858_5_4.peg

3. UDP-N-acetylglucosamine 2-epimerase, EC 5.1.3.14
   UDP-N-acetyl-alpha-D-glucosamine(2-) ⇌ UDP-N-acetyl-D-mannosamine  (cytosol)
   Genes: 469596.3.peg.1148 or 469596.3.peg.1182

4. beta-1,4-N-acetylmannosaminyltransferase, EC 2.4.1.187
   UDP-N-acetyl-D-mannosamine + Undecaprenyl diphospho N-acetyl-glucosamine ⇌ N-Acetyl-beta-D-mannosaminyl-1,4-N-acetyl-D- glucosaminyldiphosphoundecaprenol + H+ + UDP  (cytosol)

5. UDP-N-acetyl-D-glucosamine 2-epimerase (Hydrolysis), EC 3.2.1.183, 5.1.3.14, 5.1.3.7
   H2O + UDP-N-acetyl-alpha-D-glucosamine(2-) ⇌ N-acetyl-D-mannosamine + H+ + UDP  (cytosol)
   Genes: 469596.3.peg.1148 or 469596.3.peg.1182

6. N-acetylneuraminate synthase, EC 2.5.1.56, 4.1.3.19
   N-acetyl-D-mannosamine + H2O + Phosphoenolpyruvate → N-acetylneuraminate + phosphate  (cytosol)
   Genes: 469596.3.peg.1155

7. CMP Sialic Acid Synthase, EC 2.7.7.43
   N-acetylneuraminate + CTP → CMP-N-acetyl-beta-neuraminate(2-) + Diphosphate  (cytosol)
   Genes: 469596.3.peg.1150 or 469596.3.peg.481

8. N-Acetyl-D-Mannosamine Kinase, EC 2.7.1.60
   N-acetyl-D-mannosamine + ATP → N-acetyl-D-mannosamine 6-phosphate(2-) + ADP + H+  (cytosol)
   Genes: 469596.3.peg.1614 or 469596.3.peg.1737 or 469596.3.peg.212 or 469596.3.peg.2978

9. N-acetylmannosamine 6-phosphate epimerase, EC 5.1.3.9
   N-acetyl-D-mannosamine 6-phosphate(2-) ⇌ N-acetyl-D-glucosamine 6-phosphate(2-)  (cytosol)
   Genes: 469596.3.peg.476

10. N-Acetylglucosamine-6-Phosphate Deacetylase, EC 3.5.1.25
   N-acetyl-D-glucosamine 6-phosphate(2-) + H2O → Acetate + D-Glucosamine 6-phosphate  (cytosol)
   Genes: (469596.3.peg.1355 and 469596.3.peg.1361) or (469596.3.peg.2040 and 469596.3.peg.2663)

11. Glucosamine-6-Phosphate Deaminase, EC 3.5.99.6
   D-Glucosamine 6-phosphate + H2O → D-Fructose 6-phosphate + Ammonium  (cytosol)
   Genes: 469596.3.peg.2041 or 469596.3.peg.3024 or 469596.3.peg.3096 or 469596.3.peg.3832

12. Glutamine-Fructose-6-Phosphate Transaminase, EC 2.6.1.16
   D-Fructose 6-phosphate + L-glutamine → D-Glucosamine 6-phosphate + L-glutamate  (cytosol)
   Genes: 469596.3.543.peg

13. UDP-N-Acetylglucosamine 4-Epimerase, EC 5.1.3.7
   UDP-N-acetyl-alpha-D-glucosamine(2-) ⇌ UDP-N-acetyl-D-galactosamine(2-)  (cytosol)
   Genes: (469596.3.peg.1142 and 469596.3.peg.1146) or (469596.3.peg.1193 and 469596.3.peg.1194) or 469596.3.peg.584

14. UDP-N-acetylglucosamine 1-carboxyvinyltransferase (EC 2.5.1.7)
   Phosphoenolpyruvate + UDP-N-acetyl-alpha-D-glucosamine(2-) ⇌ phosphate + UDP-N-acetyl-3-O-(1-carboxyvinyl)-D-glucosamine  (cytosol)
   Genes: 469596.3.peg.551

15. UDPgalactopyranose mutase, EC 5.4.99.9
   UDP-D-galactose(2-) → UDP-D-galacto-1,4-furanose  (cytosol)
   Genes: 469596.3.peg.1671

Genes: 469596.3.peg.1155, 469596.3.peg.1355, 469596.3.peg.1361, 469596.3.peg.2040, 469596.3.peg.2663, 469596.3.peg.3128, 469596.3.peg.476, 469596.3.peg.1614, 469596.3.peg.1737, 469596.3.peg.212, 469596.3.peg.2978, 469596.3.peg.1150, 469596.3.peg.481, 469596.3.peg.2041, 469596.3.peg.3024, 469596.3.peg.3096, 469596.3.peg.3832, 469596.3.543.peg, 469596.3.peg.1148, 469596.3.peg.1182, 469596.3.peg.1142, 469596.3.peg.1146, 469596.3.peg.1193, 469596.3.peg.1194, 469596.3.peg.584, 469596.3.peg.551, 469596.3.1858_5_4.peg, 469596.3.peg.1671

Subsystem: Aminosugar metabolism